Sulfur metabolism in Lelliottia amnigena
Subsystem of Lelliottia_amnigena_S22_bc22_testmultiplegenomes (TheMEMOLab/SalmonMicrobialGenomeAtlas_SMGA), a genome-scale metabolic model of Lelliottia amnigena. It holds 7 reactions and 11 genes.

1. Sulfate adenyltransferase, EC 2.7.7.4
   ATP + GTP + H2O + sulfate => 5-adenylyl sulfate(2-) + GDP + phosphate + Diphosphate  (cytosol)
   Genes: Lelliottia_amnigena_S22_bc22__testmultiplegenomes.RAST.CDS.3418 and Lelliottia_amnigena_S22_bc22__testmultiplegenomes.RAST.CDS.3419

2. O3-Acetyl-L-serine acetate-lyase (adding hydrogen sulfide), EC 2.5.1.47
   O-Acetyl-L-serine + thiosulfate(2-) <=> Acetate + S-sulfocysteine  (cytosol)
   Genes: Lelliottia_amnigena_S22_bc22__testmultiplegenomes.RAST.CDS.3787

3. sulfite reductase (NADPH2), EC 1.8.1.2
   3 H2O + Hydrogen sulfide + 3 NADP+ <=> 5 H+ + 3 NADPH + Sulfite  (cytosol)
   Genes: Lelliottia_amnigena_S22_bc22__testmultiplegenomes.RAST.CDS.3414 and Lelliottia_amnigena_S22_bc22__testmultiplegenomes.RAST.CDS.3413

4. Thiosulfate Sulfurtransferase
   hydrogen cyanide + thiosulfate(2-) <=> H+ + Sulfite + thiocyanate  (cytosol)
   Genes: (Lelliottia_amnigena_S22_bc22__testmultiplegenomes.RAST.CDS.533 or Lelliottia_amnigena_S22_bc22__testmultiplegenomes.RAST.CDS.532) or Lelliottia_amnigena_S22_bc22__testmultiplegenomes.RAST.CDS.2727

5. FMN-dependent monooxygenase taurine
   Reduced FMN + O2 + Taurine => Aminoacetaldehyde + FMN + H2O + H+ + Sulfite  (cytosol)
   Genes: Lelliottia_amnigena_S22_bc22__testmultiplegenomes.RAST.CDS.802

6. AMP,sulfite:thioredoxin-disulfide oxidoreductase(adenosine-5-phosphosulfate-forming)
   H2O + Phosphoadenosine phosphosulfate + Reduced thioredoxin => AMP + 2 H+ + phosphate + Sulfite + Oxidized thioredoxin  (cytosol)
   Genes: Lelliottia_amnigena_S22_bc22__testmultiplegenomes.RAST.CDS.3415

7. Thioredoxin reductase (EC 1.8.1.9)
   H+ + NADPH + Oxidized thioredoxin <=> NADP+ + Reduced thioredoxin  (cytosol)
   Genes: Lelliottia_amnigena_S22_bc22__testmultiplegenomes.RAST.CDS.859

Genes: Lelliottia_amnigena_S22_bc22__testmultiplegenomes.RAST.CDS.3415, Lelliottia_amnigena_S22_bc22__testmultiplegenomes.RAST.CDS.3418, Lelliottia_amnigena_S22_bc22__testmultiplegenomes.RAST.CDS.3419, Lelliottia_amnigena_S22_bc22__testmultiplegenomes.RAST.CDS.3787, Lelliottia_amnigena_S22_bc22__testmultiplegenomes.RAST.CDS.3414, Lelliottia_amnigena_S22_bc22__testmultiplegenomes.RAST.CDS.3413, Lelliottia_amnigena_S22_bc22__testmultiplegenomes.RAST.CDS.802, Lelliottia_amnigena_S22_bc22__testmultiplegenomes.RAST.CDS.533, Lelliottia_amnigena_S22_bc22__testmultiplegenomes.RAST.CDS.532, Lelliottia_amnigena_S22_bc22__testmultiplegenomes.RAST.CDS.2727, Lelliottia_amnigena_S22_bc22__testmultiplegenomes.RAST.CDS.859